Organism: Candidatus Nitrosacidicoccus tergens. Proteins placed by automatic annotation (unreviewed entries).

Other members. Genes: lspA (NSCAC_0517, A0A7G1Q8H3)

Pathway: lipoprotein biosynthesis (signal peptide cleavage) (protein modification) in Candidatus Nitrosacidicoccus tergens.
